16bestgem Fragilariopsis cylindrus: L-ascorbate biosynthesis IV (animals, D-glucuronate pathway)
Organism: Fragilariopsis cylindrus
3 reactions and 8 genes.

1. RXN-14693
   D-glucopyranuronate <-> aldehydo-D-glucuronate  (cytosol)

2. L-Gulonate:NADP+ 6-oxidoreductase
   aldehydo-D-glucuronate + NADPH + H+ -> L-gulonate + NADP+  (cytosol)
   Genes: FRACYDRAFT_210046

3. L-Gulono-1,4-lactone lactonohydrolase
   H2O + L-gulono-1,4-lactone <-> H+ + L-gulonate  (cytosol)
   Genes: (FRACYDRAFT_235169) or (FRACYDRAFT_275096) or (FRACYDRAFT_252515 and FRACYDRAFT_180192) or (FRACYDRAFT_151856 and FRACYDRAFT_225813) or (FRACYDRAFT_239041)